Putrescine degradation in Mola mola

Class: Amine and polyamine degradation. Proteins placed by automatic annotation (unreviewed entries).

Sub-pathway: N-acetylputrescine from putrescine
Step 1 of 1: diamine N-acetyltransferase (EC 2.3.1.57). Genes: ENSMMOG00000016885.1 (A0A3Q3XHP9), ENSMMOG00000015943.1 (A0A3Q4BL89)
  an alkane-alpha,omega-diamine + acetyl-CoA = an N-acetylalkane-alpha,omega-diamine + CoA + H(+) [RHEA:11116]
  spermidine + acetyl-CoA = N(1)-acetylspermidine + CoA + H(+) [RHEA:28150]
  spermine + acetyl-CoA = N(1)-acetylspermine + CoA + H(+) [RHEA:33099]
Step 1 of 1: diamine N-acetyltransferase (EC 2.3.1.57). Genes: ENSMMOG00000016885.1 (A0A3Q3X476)
  an alkane-alpha,omega-diamine + acetyl-CoA = an N-acetylalkane-alpha,omega-diamine + CoA + H(+) [RHEA:11116]
  spermine + acetyl-CoA = N(1)-acetylspermine + CoA + H(+) [RHEA:33099]
  spermidine + acetyl-CoA = N(1)-acetylspermidine + CoA + H(+) [RHEA:28150]
